Neuroactive ligand signaling - Augochlora pura
KEGG pathway apur04082
Organism: Augochlora pura (Eukaryotes > Animals > Insects > Hymenoptera)
Projected from a reference pathway through KEGG orthologs, so not all of it need apply to this organism.
Only part of this genome's gene assignments is listed here.
Class: Environmental Information Processing > Signaling molecules and interaction

Interactions and regulation (reference wiring, genes placed by orthology)
Galphas activates Ac3 group (Ac3, Adcy8, Ac13e, 144472796 [ADCY5]).
Ac3 group is linked to Pka-c1/144472679 [PKA] via 3',5'-Cyclic AMP.
Gbeta5/Galphai/Gbeta13f inhibits Ac3 group.
L-Adrenaline/L-Noradrenaline is linked to Vmat/144478966 [SLC18A1_2] (relation type not given).
L-Glutamate is linked to Vglut (relation type not given).
Histamine is linked to Vmat/144478966 [SLC18A1_2] (relation type not given).
4-Aminobutanoate is linked to Grd group (Grd, Rdl, Lcch3, 144472208 [GABRA]) (relation type not given).
Glycine is linked to 144474930 [SLC6A5_9] (relation type not given).
4-Aminobutanoate is linked to Vgat (relation type not given).
Glycine is linked to Vgat (relation type not given).
Adenosine is linked to 144474031 [ADORA2A] (relation type not given).
144474031 [ADORA2A] activates Gbeta5/Galphai/Gbeta13f.
Ache-2 is linked to Chat via Choline.
Dopamine is linked to Dat (relation type not given).
Galphas activates 144472796 [ADCY5].
144472796 [ADCY5] is linked to Pka-c1/144472679 [PKA] via 3',5'-Cyclic AMP.
Gbeta5/Galphai/Gbeta13f inhibits 144472796 [ADCY5].
Dopamine is linked to Vmat/144478966 [SLC18A1_2] (relation type not given).
Serotonin is linked to 5-ht1 (relation type not given).
5-ht1 activates Gbeta5/Galphai/Gbeta13f.
Serotonin is linked to Vmat/144478966 [SLC18A1_2] (relation type not given).

Genes
Chat (144475231): choline O-acetyltransferase [K00623; EC 2.3.1.6]
Ache-2 (144473751): acetylcholinesterase [K01049; EC 3.1.1.7]
Pkc53e (144475434): classical protein kinase C alpha type [K02677; EC 2.7.11.13]
5-ht1 (144478783): 5-hydroxytryptamine receptor 1 [K04153]
144474031: adenosine receptor A2a [K04266]
144472679: protein kinase A [K04345; EC 2.7.11.11]
Pka-c1 (144476328): protein kinase A [K04345; EC 2.7.11.11]
Gbeta13f (144468257): guanine nucleotide-binding protein G(I)/G(S)/G(T) subunit beta-1 [K04536]
Gbeta5 (144472285): guanine nucleotide-binding protein subunit beta-5 [K04539]
Galphai (144475497): guanine nucleotide-binding protein G(i) subunit alpha [K04630]
Galphas (144470101): guanine nucleotide-binding protein G(s) subunit alpha [K04632]
Galphaq (144475417): guanine nucleotide-binding protein G(q) subunit alpha [K04634]
Dat (144471035): solute carrier family 6 (neurotransmitter transporter, dopamine) member 3 [K05036]
144474930: solute carrier family 6 (neurotransmitter transporter, glycine) member 5/9 [K05038]
144472208: gamma-aminobutyric acid receptor subunit alpha [K05175]
Grd (144478387): gamma-aminobutyric acid receptor subunit alpha [K05175]
Rdl (144468161): gamma-aminobutyric acid receptor subunit beta [K05181]
Lcch3 (144472377): gamma-aminobutyric acid receptor subunit beta [K05181]
Ac3 (144475084): adenylate cyclase 3 [K08043; EC 4.6.1.1]
144472796: adenylate cyclase 5 [K08045; EC 4.6.1.1]
Adcy8 (144471481): adenylate cyclase 8 [K08048; EC 4.6.1.1]
Ac13e (144474791): adenylate cyclase 9 [K08049; EC 4.6.1.1]
Vmat (144471518): MFS transporter, DHA1 family, solute carrier family 18 (vesicular amine transporter), member A1/2 [K08155]
144478966: MFS transporter, DHA1 family, solute carrier family 18 (vesicular amine transporter), member A1/2 [K08155]
Vglut (144475910): MFS transporter, ACS family, solute carrier family 17 (sodium-dependent inorganic phosphate cotransporter), member 6/7/8 [K12302]
Cht (144475229): choline transporter [K14387]
Vgat (144470365): solute carrier family 32 (vesicular inhibitory amino acid transporter) [K15015]
